Isopentenyl diphosphate biosynthesis via DXP pathway in Chryseobacterium ureilyticum

Class: Isoprenoid biosynthesis. Proteins placed by automatic annotation (unreviewed entries).

Sub-pathway: isopentenyl diphosphate from 1-deoxy-D-xylulose 5-phosphate
Step 2 of 6: 2-C-methyl-D-erythritol 4-phosphate cytidylyltransferase (EC 2.7.7.60). Genes: ispD (SAMN05421786_103228, A0A1N7N595)
  2-C-methyl-D-erythritol 4-phosphate + CTP + H(+) = 4-CDP-2-C-methyl-D-erythritol + diphosphate [RHEA:13429]
